MapMan bin: Protein modification > glycosylation > N-linked glycosylation
Species: Helianthus annuus
Database: MapMan bin assignment (PLAZA 5.0)
Identifier: 18.1.1
Parent bin: Protein modification > glycosylation
Child terms with annotated genes: Protein modification > glycosylation > N-linked glycosylation > dolichol-phosphate biosynthesis (9); Protein modification > glycosylation > N-linked glycosylation > DPMS dolichol-phosphate-mannose synthase complex (4); Protein modification > glycosylation > N-linked glycosylation > dolichol-phosphate-glucose synthase (ALG5) (1); Protein modification > glycosylation > N-linked glycosylation > dolichol-phosphate-linked oligosaccharide precursor assembly (16); Protein modification > glycosylation > N-linked glycosylation > oligosaccharyl transferase (OST) complex (12); Protein modification > glycosylation > N-linked glycosylation > complex N-glycan maturation (15); Protein modification > glycosylation > N-linked glycosylation > paucimannosidic N-glycan formation (5)

Protein modification > glycosylation > N-linked glycosylation > dolichol-phosphate biosynthesis (9):
HanXRQChr17g0544321, HanXRQChr08g0229461, HanXRQChr11g0346181, HanXRQChr14g0443031, HanXRQChr10g0307261, HanXRQChr01g0005191, HanXRQChr17g0544071, HanXRQChr08g0229451, HanXRQChr15g0478351

Protein modification > glycosylation > N-linked glycosylation > DPMS dolichol-phosphate-mannose synthase complex (4):
HanXRQChr05g0144881, HanXRQChr17g0538091, HanXRQChr01g0015271, HanXRQChr15g0492711

Protein modification > glycosylation > N-linked glycosylation > dolichol-phosphate-glucose synthase (ALG5) (1):
- HanXRQChr14g0457931

Protein modification > glycosylation > N-linked glycosylation > dolichol-phosphate-linked oligosaccharide precursor assembly (16):
- HanXRQChr15g0495231
- HanXRQChr17g0562541
- HanXRQChr09g0248611
- HanXRQChr16g0515781
- HanXRQChr05g0142551
- HanXRQChr10g0277771
- HanXRQChr04g0118321
- HanXRQChr11g0348471
- HanXRQChr14g0460141
- HanXRQChr11g0329941
- HanXRQChr11g0325001
- HanXRQChr17g0542121
- HanXRQChr12g0382731
- HanXRQChr04g0126711
- HanXRQChr14g0459541
- HanXRQChr14g0442721

Protein modification > glycosylation > N-linked glycosylation > oligosaccharyl transferase (OST) complex (12):
HanXRQChr01g0003661 HanXRQChr04g0110491 HanXRQChr05g0144761 HanXRQChr06g0172781 HanXRQChr06g0184721 HanXRQChr10g0318371 HanXRQChr11g0336771 HanXRQChr13g0414241 HanXRQChr14g0456811 HanXRQChr15g0487501 HanXRQChr15g0492561 HanXRQChr16g0510631

Protein modification > glycosylation > N-linked glycosylation > complex N-glycan maturation (15):
- HanXRQChr04g0128181
- HanXRQChr07g0186541
- HanXRQChr08g0210921
- HanXRQChr10g0298431
- HanXRQChr10g0311451
- HanXRQChr11g0325971
- HanXRQChr11g0329021
- HanXRQChr12g0359901
- HanXRQChr12g0380551
- HanXRQChr14g0437141
- HanXRQChr14g0448861
- HanXRQChr15g0476431
- HanXRQChr16g0497621
- HanXRQChr17g0540261
- HanXRQChr17g0546171

Protein modification > glycosylation > N-linked glycosylation > paucimannosidic N-glycan formation (5):
- HanXRQChr14g0454971
- HanXRQChr11g0330961
- HanXRQChr05g0152151
- HanXRQChr09g0247691
- HanXRQChr17g0564161
